Organism: Streptomyces violaceus subsp. violarus. Proteins placed by automatic annotation (unreviewed entries).

Other members. Genes: FHS41_008060 (A0A7W4ZZ93)

Pathway: alginate biosynthesis (glycan biosynthesis) in Streptomyces violaceus subsp. violarus.
